One subsystem of EMBL GEMs Pelobacter seleniigenes DSM 18267, a genome-scale metabolic model of Pelobacter seleniigenes DSM 18267: 27 reactions and 19 genes.
The model file names no subsystems; reactions are grouped by the subsystem or pathway that their identifiers have in BiGG, VMH, KEGG or MetaCyc, so a group may be only a fragment of its pathway.

reaction | equation | compartment | EC | gene rule | PMID
Murein D,D-endopeptidase (murein4px4px4p) (periplasm) | H2O + Three disacharide linked murein units (tetrapeptide crosslinked tetrapeptide (A2pm->D-ala) & tetrapeptide corsslinked tetrapeptide (A2pm->D-ala)) (middle of chain) => Three disacharide linked murein units (tetrapeptide crosslinked tetrapeptide (A2pm->D-ala), one uncrosslinked tetrapaptide) (middle of chain) | periplasm | - | - | -
Murein lytic transglycosylase (murein4px4p4p) (periplasm) | Three disacharide linked murein units (tetrapeptide crosslinked tetrapeptide (A2pm->D-ala), one uncrosslinked tetrapaptide) (middle of chain) => N-Acetyl-D-glucosamine(anhydrous)N-Acetylmuramyl-tetrapeptide + Two disacharide linked murein units, tetrapeptide corsslinked tetrapeptide (A2pm->D-ala) (middle of chain) | periplasm | - | WP_029914910.1 or WP_051689561.1 or WP_051689940.1 or WP_051690019.1 or WP_084167704.1 | -
N-Acetyl-D-glucosamine(anhydrous)N-Acetylmuramyl-tetrapeptide amidase (periplasm) | N-Acetyl-D-glucosamine(anhydrous)N-Acetylmuramyl-tetrapeptide + H2O => L-alanine-D-glutamate-meso-2,6-diaminoheptanedioate-D-alanine + N-Acetyl-D-glucosamine(anhydrous)N-Acetylmuramic acid | periplasm | - | WP_029917744.1 or WP_051690072.1 | -
GlcNAc-anhMurNAc transport in via proton symport (periplasm) | N-Acetyl-D-glucosamine(anhydrous)N-Acetylmuramic acid [periplasm] + H+ [periplasm] => N-Acetyl-D-glucosamine(anhydrous)N-Acetylmuramic acid [cytosol] + H+ [cytosol] | several | - | - | -
N-Acetyl-D-glucosamine(anhydrous)N-Acetylmuramyl beta -1,4-N-acetylglucosaminidase | N-Acetyl-D-glucosamine(anhydrous)N-Acetylmuramic acid + H2O => N-Acetyl-D-glucosamine + 1,6-anhydrous-N-Acetylmuramate | cytosol | - | WP_029918386.1 or WP_051689487.1 or WP_051689488.1 | -
N-acetylglucosamine kinase | N-Acetyl-D-glucosamine + ATP => N-Acetyl-D-glucosamine 6-phosphate + ADP + H+ | cytosol | 2.7.1.59 | - | -
1,6-anhydrous-N-Acetylmuramate kinase | 1,6-anhydrous-N-Acetylmuramate + ATP + H2O => N-acetylmuramate 6-phosphate + ADP + H+ | cytosol | - | - | -
GlcNAc-anhMurNAc tetrapeptide transport in via proton symport (periplasm) | N-Acetyl-D-glucosamine(anhydrous)N-Acetylmuramyl-tetrapeptide [periplasm] + H+ [periplasm] => N-Acetyl-D-glucosamine(anhydrous)N-Acetylmuramyl-tetrapeptide [cytosol] + H+ [cytosol] | several | - | - | -
N-Acetyl-D-glucosamine(anhydrous)N-Acetylmuramyl-tetrapeptide amidase | N-Acetyl-D-glucosamine(anhydrous)N-Acetylmuramyl-tetrapeptide + H2O => L-alanine-D-glutamate-meso-2,6-diaminoheptanedioate-D-alanine + N-Acetyl-D-glucosamine(anhydrous)N-Acetylmuramic acid | cytosol | - | WP_051690072.1 | -
Tetrapeptide L,D-carboxypeptidase | L-alanine-D-glutamate-meso-2,6-diaminoheptanedioate-D-alanine + H2O => L-alanine-D-glutamate-meso-2,6-diaminoheptanedioate + D-Alanine | cytosol | - | - | -
L-alanyl-gamma-D-glutamyl-meso-diaminopimelate hydrolase | L-alanine-D-glutamate-meso-2,6-diaminoheptanedioate + H2O => Meso-2,6-Diaminoheptanedioate + L-alanine-D-glutamate | cytosol | - | - | -
L-alanyl-gamma-glutamate epimerase | L-alanine-D-glutamate <=> L-alanine-L-glutamate | cytosol | 5.1.1.20 | - | -
L-alanyl-gamma-L-glutamate peptidase | L-alanine-L-glutamate + H2O => L-Alanine + L-Glutamate | cytosol | 3.4.13.18 | WP_029918203.1 | -
UDP-N-acetylmuramate:L-alanyl-gamma-D-glutamyl-meso-diaminopimelate ligase | L-alanine-D-glutamate-meso-2,6-diaminoheptanedioate + ATP + UDP-N-acetylmuramate => ADP + H+ + Phosphate + UDP-N-acetylmuramoyl-L-alanyl-D-gamma-glutamyl-meso-2,6-diaminopimelate | cytosol | - | - | -
N-Acetyl-D-glucosamine(anhydrous)N-Acetylmuramyl-tetrapeptide beta -1,4-N-acetylglucosaminidase | N-Acetyl-D-glucosamine(anhydrous)N-Acetylmuramyl-tetrapeptide + H2O => N-Acetyl-D-glucosamine + 1,6-anhydrous-N-Acetylmuramyl-tetrapeptide | cytosol | - | WP_029918386.1 or WP_051689487.1 or WP_051689488.1 | -
Anhydrous-N-Acetylmuramyl-tetrapeptide amidase | 1,6-anhydrous-N-Acetylmuramyl-tetrapeptide + H2O => L-alanine-D-glutamate-meso-2,6-diaminoheptanedioate-D-alanine + 1,6-anhydrous-N-Acetylmuramate | cytosol | - | WP_051690072.1 | -
Murein D,D-endopeptidase (murein4px4p) (periplasm) | H2O + Two disacharide linked murein units, tetrapeptide corsslinked tetrapeptide (A2pm->D-ala) (middle of chain) => Two linked disacharide tetrapeptide murein units (uncrosslinked, middle of chain) | periplasm | - | - | -
Murein lytic transglycosylase (murein4p4p) (periplasm) | Two linked disacharide tetrapeptide murein units (uncrosslinked, middle of chain) => 2 N-Acetyl-D-glucosamine(anhydrous)N-Acetylmuramyl-tetrapeptide | periplasm | - | WP_029914910.1 or WP_051689561.1 or WP_051689940.1 or WP_051690019.1 or WP_084167704.1 | -
Murein L,D-endopeptidase (murein3px3p) (periplasm) | H2O + Two disacharide linked murein units, tripeptide crosslinked tripeptide (A2pm->A2pm) (middle of chain) => Two linked disacharide tripeptide murein units (uncrosslinked, middle of chain) | periplasm | - | WP_029917674.1 or WP_029918248.1 or WP_029918298.1 or WP_036684508.1 or WP_051689874.1 or WP_051689947.1 or WP_051690056.1 or WP_051690082.1 | -
Murein lytic transglycosylase (murein3p3p) (periplasm) | Two linked disacharide tripeptide murein units (uncrosslinked, middle of chain) => 2 N-Acetyl-D-glucosamine(anhydrous)N-Acetylmuramyl-tripeptide | periplasm | - | WP_029914910.1 or WP_051689561.1 or WP_051689940.1 or WP_051690019.1 or WP_084167704.1 | -
N-Acetyl-D-glucosamine(anhydrous)N-Acetylmuramyl-tripeptide amidase (periplasm) | N-Acetyl-D-glucosamine(anhydrous)N-Acetylmuramyl-tripeptide + H2O => L-alanine-D-glutamate-meso-2,6-diaminoheptanedioate + N-Acetyl-D-glucosamine(anhydrous)N-Acetylmuramic acid | periplasm | - | WP_029917744.1 or WP_051690072.1 | -
GlcNAc-anhMurNAc tripeptide transport in via proton symport (periplasm) | N-Acetyl-D-glucosamine(anhydrous)N-Acetylmuramyl-tripeptide [periplasm] + H+ [periplasm] => N-Acetyl-D-glucosamine(anhydrous)N-Acetylmuramyl-tripeptide [cytosol] + H+ [cytosol] | several | - | - | -
N-Acetyl-D-glucosamine(anhydrous)N-Acetylmuramyl-tripeptide amidase | N-Acetyl-D-glucosamine(anhydrous)N-Acetylmuramyl-tripeptide + H2O => L-alanine-D-glutamate-meso-2,6-diaminoheptanedioate + N-Acetyl-D-glucosamine(anhydrous)N-Acetylmuramic acid | cytosol | - | WP_051690072.1 | -
N-Acetyl-D-glucosamine(anhydrous)N-Acetylmuramyl-tripeptide beta -1,4-N-acetylglucosaminidase | N-Acetyl-D-glucosamine(anhydrous)N-Acetylmuramyl-tripeptide + H2O => N-Acetyl-D-glucosamine + 1,6-anhydrous-N-Acetylmuramyl-tripeptide | cytosol | - | WP_029918386.1 or WP_051689487.1 or WP_051689488.1 | -
Anhydrous-N-Acetylmuramyl-tripeptide amidase | 1,6-anhydrous-N-Acetylmuramyl-tripeptide + H2O => L-alanine-D-glutamate-meso-2,6-diaminoheptanedioate + 1,6-anhydrous-N-Acetylmuramate | cytosol | - | WP_051690072.1 | -
Murein L,D-endopeptidase (murein5px3p) (periplasm) | H2O + Two disacharide linked murein units, pentapeptide corsslinked tripeptide (A2pm->A2pm) (middle of chain) => Two linked disacharide pentapeptide and tripeptide murein units (uncrosslinked, middle of chain) | periplasm | - | WP_029917674.1 or WP_029918248.1 or WP_029918298.1 or WP_036684508.1 or WP_051689874.1 or WP_051689947.1 or WP_051690056.1 or WP_051690082.1 | -
Murein lytic transglycosylase (murein4p3p) (periplasm) | Two linked disacharide tetrapeptide and tripeptide murein units (uncrosslinked, middle of chain) => N-Acetyl-D-glucosamine(anhydrous)N-Acetylmuramyl-tripeptide + N-Acetyl-D-glucosamine(anhydrous)N-Acetylmuramyl-tetrapeptide | periplasm | - | WP_029914910.1 or WP_051689561.1 or WP_051689940.1 or WP_051690019.1 or WP_084167704.1 | -

Genes: WP_051690072.1, WP_029917744.1, WP_029918386.1, WP_051689487.1, WP_051689488.1, WP_029918203.1, WP_029917674.1, WP_029918248.1, WP_029918298.1, WP_036684508.1, WP_051689874.1, WP_051689947.1, WP_051690056.1, WP_051690082.1, WP_029914910.1, WP_051689561.1, WP_051689940.1, WP_051690019.1, WP_084167704.1

Subsystem: Murein Recycling